Betaine biosynthesis via choline pathway in Grosmannia clavigera kw1407

Class: Amine and polyamine biosynthesis. Proteins placed by automatic annotation (unreviewed entries).

Sub-pathway: betaine aldehyde from choline (monooxygenase route)
Step 1 of 1: choline monooxygenase (EC 1.14.15.7). Genes: CMQ_5123 (F0XBG0)
  choline + 2 reduced [2Fe-2S]-[ferredoxin] + O2 + 2 H(+) = betaine aldehyde hydrate + 2 oxidized [2Fe-2S]-[ferredoxin] + H2O [RHEA:17769]
